# Mameliella alba KU6B

Carbohydrate-active enzymes of this genome, by CAZy family (locus or protein name [GenBank protein]).
Taxonomy ID: 561184
Lineage: cellular organisms; Bacteria; Pseudomonadati; Pseudomonadota; Alphaproteobacteria; Rhodobacterales; Roseobacteraceae; Mameliella
Glycoside Hydrolases (GH) in 33 proteins; GlycosylTransferases (GT) in 38 proteins; Carbohydrate Esterases (CE) in 5 proteins; Carbohydrate-Binding Modules (CBM) in 5 proteins

GH1
  KU6B_30020 [BBU56737.1]
GH3
  KU6B_28620 [BBU56597.1]
GH13
  KU6B_10390 [BBU54774.1]
  KU6B_29960 (AglA) [BBU56731.1]
GH23
  KU6B_42970 [BBU58032.1]
  KU6B_29050 [BBU56640.1]
  KU6B_42250 [BBU57960.1]
  KU6B_38960 [BBU57631.1]
  KU6B_21230 [BBU55858.1]
  KU6B_59860 [BBU59721.1]
  KU6B_58290 [BBU59564.1]
  KU6B_57560 [BBU59491.1]
  KU6B_59810 [BBU59716.1]
  KU6B_57600 [BBU59495.1]
  KU6B_58240 (fragment) [BBU59559.1]
GH33
  KU6B_16920 [BBU55427.1]
GH51
  KU6B_05530 (ArfA) [BBU54288.1]
GH63
  KU6B_11900 [BBU54925.1]
GH77
  KU6B_51980 [BBU58933.1]
GH102
  KU6B_54870 [BBU59222.1]
GH103
  KU6B_32390 [BBU56974.1]
  KU6B_08420 (MltB) [BBU54577.1]
  KU6B_48670 [BBU58602.1]
  KU6B_51630 (MltB) [BBU58898.1]
GH108
  KU6B_36740 (fragment) [BBU57409.1]
  KU6B_31470 [BBU56882.1]
GH176
  KU6B_21560 [BBU55891.1]
GH188
  KU6B_04510 (fragment) [BBU54186.1]
GHnc
  KU6B_08580 [BBU54593.1]
  KU6B_03700 [BBU54105.1]
  KU6B_47520 [BBU58487.1]
GT2
  KU6B_28290 [BBU56564.1]
  KU6B_22160 (fragment) [BBU55951.1]
  KU6B_18830 [BBU55618.1]
  KU6B_15200 (WcaA) [BBU55255.1]
  KU6B_53150 [BBU59050.1]
  KU6B_52220 [BBU58957.1]
  KU6B_53090 [BBU59044.1]
  KU6B_53180 [BBU59053.1]
GT4
  KU6B_29840 [BBU56719.1]
  KU6B_21550 [BBU55890.1]
  KU6B_04380 [BBU54173.1]
  KU6B_52990 [BBU59034.1]
  KU6B_52250 (WcbB) [BBU58960.1]
  KU6B_52970 (fragment) [BBU59032.1]
  KU6B_53080 [BBU59043.1]
  KU6B_53190 [BBU59054.1]
GT5
  KU6B_51960 (GlgA) [BBU58931.1]
GT8
  KU6B_23980 (SqdD) [BBU56133.1]
GT14
  KU6B_52550 [BBU58990.1]
  KU6B_52270 [BBU58962.1]
GT19
  KU6B_28810 (LpxB) [BBU56616.1]
GT26
  KU6B_53050 [BBU59040.1]
GT28
  KU6B_36260 (MurG) [BBU57361.1]
GT30
  KU6B_43140 (KdtA) [BBU58049.1]
  KU6B_38540 (Kdta1) [BBU57589.1]
GT35
  KU6B_51930 (GlgP) (fragment) [BBU58928.1]
GT51
  KU6B_26250 (MrcA) [BBU56360.1]
  KU6B_00910 [BBU53826.1]
  KU6B_08010 (MrcB) [BBU54536.1]
  KU6B_07460 (fragment) [BBU54481.1]
GT81
  KU6B_10180 [BBU54753.1]
GT107+GT107
  KU6B_10660 (KpsC) [BBU54801.1]
GT119
  KU6B_41510 (MreD) [BBU57886.1]
  KU6B_36270 (FtsW) [BBU57362.1]
GTnc
  KU6B_30370 [BBU56772.1]
  KU6B_41980 [BBU57933.1]
  KU6B_30350 [BBU56770.1]
  KU6B_52260 [BBU58961.1]
CE4
  KU6B_46290 [BBU58364.1]
  KU6B_24550 (fragment) [BBU56190.1]
  KU6B_04980 [BBU54233.1]
CE9
  KU6B_18020 (NagA) (fragment) [BBU55537.1]
CE11
  KU6B_36160 (EnvA) [BBU57351.1]
CBM48+GH13
  KU6B_51940 (GlgB) [BBU58929.1]
  KU6B_51970 (Glgx1) [BBU58932.1]
CBM50
  KU6B_32680 [BBU57003.1]
  KU6B_02100 [BBU53945.1]
CBM50+CBM50
  KU6B_30600 [BBU56795.1]